Pathway: Vitamin B6 metabolism - Xenorhabdus nematophila ATCC 19061
KEGG pathway xne00750
Organism: Xenorhabdus nematophila ATCC 19061 (Prokaryotes > Bacteria > Enterobacteria > Xenorhabdus)
Derived from the reference map by orthology, which does not show that the pathway is active here.
Class: Metabolism > Metabolism of cofactors and vitamins

## Pyridoxal phosphate biosynthesis, erythrose-4P => pyridoxal-P (module M00124, complete in this genome)
Step 1: D-Erythrose 4-phosphate <=> 4-Phospho-D-erythronate. D-Erythrose 4-phosphate + NAD+ + H2O <=> 4-Phospho-D-erythronate + NADH + H+ (R01825, EC 1.2.1.72). Catalysed by D-erythrose 4-phosphate dehydrogenase: epd (XNC1_3027).
Step 2: 4-Phospho-D-erythronate <=> 2-Oxo-3-hydroxy-4-phosphobutanoate. 4-Phospho-D-erythronate + NAD+ <=> 2-Oxo-3-hydroxy-4-phosphobutanoate + NADH + H+ (R04210, EC 1.1.1.290). Catalysed by erythronate-4-phosphate dehydrogenase: pdxB (XNC1_3168).
Step 3: 2-Oxo-3-hydroxy-4-phosphobutanoate <=> O-Phospho-4-hydroxy-L-threonine. O-Phospho-4-hydroxy-L-threonine + 2-Oxoglutarate <=> 2-Oxo-3-hydroxy-4-phosphobutanoate + L-Glutamate (R05085, EC 2.6.1.52). Catalysed by phosphoserine aminotransferase: serC (XNC1_1562).
Step 4: O-Phospho-4-hydroxy-L-threonine => 2-Amino-3-oxo-4-phosphonooxybutyrate. O-Phospho-4-hydroxy-L-threonine + NAD+ <=> 2-Amino-3-oxo-4-phosphonooxybutyrate + NADH + H+ (R05681, EC 1.1.1.262). Catalysed by 4-hydroxythreonine-4-phosphate dehydrogenase: pdxA (XNC1_4064).
Step 5: 2-Amino-3-oxo-4-phosphonooxybutyrate => 3-Amino-2-oxopropyl phosphate. 2-Amino-3-oxo-4-phosphonooxybutyrate <=> 3-Amino-2-oxopropyl phosphate + CO2 (R07406, EC 1.1.1.262). Catalysed by 4-hydroxythreonine-4-phosphate dehydrogenase: pdxA.
Step 6: 3-Amino-2-oxopropyl phosphate => Pyridoxine phosphate. 3-Amino-2-oxopropyl phosphate + 1-Deoxy-D-xylulose 5-phosphate <=> Pyridoxine phosphate + Orthophosphate + 2 H2O (R05838, EC 2.6.99.2). Catalysed by pyridoxine 5-phosphate synthase: pdxJ (XNC1_3276).
Step 7: Pyridoxine phosphate => Pyridoxal phosphate. Pyridoxine phosphate + Oxygen <=> Hydrogen peroxide + Pyridoxal phosphate (R00278, EC 1.4.3.5). Catalysed by pyridoxamine 5'-phosphate oxidase: XNC1_0697, pdxH (XNC1_1887).

## Further reactions
- O-Phospho-4-hydroxy-L-threonine => 4-Hydroxy-L-threonine. O-Phospho-4-hydroxy-L-threonine + H2O <=> 4-Hydroxy-L-threonine + Orthophosphate (R05086, EC 4.2.3.1). Catalysed by threonine synthase: thrC (XNC1_0694).
- Pyridoxal => Pyridoxal phosphate. ATP + Pyridoxal <=> ADP + Pyridoxal phosphate (R00174, EC 2.7.1.35). Catalysed by pyridoxine kinase: pdxY (XNC1_1889).
- Pyridoxal phosphate => Pyridoxal. Pyridoxal phosphate + H2O <=> Pyridoxal + Orthophosphate (R00173, EC 3.1.3.74). Catalysed by pyridoxal phosphatase: ybhA (XNC1_1435); sugar-phosphatase / pyridoxal phosphatase: XNC1_0426.
- Pyridoxine <=> Pyridoxal. Pyridoxine + Oxygen <=> Pyridoxal + Hydrogen peroxide (R01711, EC 1.4.3.5). Catalysed by pyridoxamine 5'-phosphate oxidase: XNC1_0697, pdxH.
- Pyridoxine => Pyridoxine phosphate. ATP + Pyridoxine <=> ADP + Pyridoxine phosphate (R01909, EC 2.7.1.35). Catalysed by pyridoxine kinase: pdxY.
- Pyridoxine phosphate => Pyridoxine. Pyridoxine + Orthophosphate <=> Pyridoxine phosphate + H2O (R01911, EC 3.1.3.74). Catalysed by sugar-phosphatase / pyridoxal phosphatase: XNC1_0426.
- Pyridoxamine phosphate => Pyridoxal phosphate. Pyridoxamine phosphate + H2O + Oxygen <=> Pyridoxal phosphate + Ammonia + Hydrogen peroxide (R00277, EC 1.4.3.5). Catalysed by pyridoxamine 5'-phosphate oxidase: XNC1_0697, pdxH.
- Pyridoxamine <=> Pyridoxal. Pyridoxamine + H2O + Oxygen <=> Pyridoxal + Ammonia + Hydrogen peroxide (R01710, EC 1.4.3.5). Catalysed by pyridoxamine 5'-phosphate oxidase: XNC1_0697, pdxH.
- Pyridoxamine => Pyridoxamine phosphate. ATP + Pyridoxamine <=> ADP + Pyridoxamine phosphate (R02493, EC 2.7.1.35). Catalysed by pyridoxine kinase: pdxY.

## Modules complete in this genome
- Pyridoxal phosphate biosynthesis, erythrose-4P => pyridoxal-P (M00124)
